Isopentenyl diphosphate biosynthesis via DXP pathway in Agrilutibacter terrestris

Class: Isoprenoid biosynthesis. Proteins placed by automatic annotation (unreviewed entries).

Sub-pathway: isopentenyl diphosphate from 1-deoxy-D-xylulose 5-phosphate
Step 1 of 6: 1-deoxy-D-xylulose-5-phosphate reductoisomerase (EC 1.1.1.267). Genes: dxr (H8B22_12280, A0A7H0FW40)
  2-C-methyl-D-erythritol 4-phosphate + NADP(+) = 1-deoxy-D-xylulose 5-phosphate + NADPH + H(+) [RHEA:13717]
Step 2 of 6: 2-C-methyl-D-erythritol 4-phosphate cytidylyltransferase (EC 2.7.7.60). Genes: ispD (H8B22_11105, A0A7H0FVH6)
  2-C-methyl-D-erythritol 4-phosphate + CTP + H(+) = 4-CDP-2-C-methyl-D-erythritol + diphosphate [RHEA:13429]
Step 3 of 6: 4-(cytidine 5'-diphospho)-2-C-methyl-D-erythritol kinase (EC 2.7.1.148). Genes: ispE (H8B22_10305, A0A7H0FV30)
  4-CDP-2-C-methyl-D-erythritol + ATP = 4-CDP-2-C-methyl-D-erythritol 2-phosphate + ADP + H(+) [RHEA:18437]
Step 4 of 6: 2-C-methyl-D-erythritol 2,4-cyclodiphosphate synthase (EC 4.6.1.12). Genes: ispF (H8B22_11110, A0A7H0FVH7)
  4-CDP-2-C-methyl-D-erythritol 2-phosphate = 2-C-methyl-D-erythritol 2,4-cyclic diphosphate + CMP [RHEA:23864]
Step 5 of 6: (E)-4-hydroxy-3-methylbut-2-enyl-diphosphate synthase (flavodoxin) (EC 1.17.7.3). Genes: ispG (H8B22_01670, A0A7H0G181)
  (2E)-4-hydroxy-3-methylbut-2-enyl diphosphate + oxidized [flavodoxin] + H2O + 2 H(+) = 2-C-methyl-D-erythritol 2,4-cyclic diphosphate + reduced [flavodoxin] [RHEA:43604]
Step 6 of 6: 4-hydroxy-3-methylbut-2-enyl diphosphate reductase (EC 1.17.7.4). Genes: ispH (H8B22_12545, A0A7H0FW87)
  isopentenyl diphosphate + 2 oxidized [2Fe-2S]-[ferredoxin] + H2O = (2E)-4-hydroxy-3-methylbut-2-enyl diphosphate + 2 reduced [2Fe-2S]-[ferredoxin] + 2 H(+) [RHEA:24488]
  dimethylallyl diphosphate + 2 oxidized [2Fe-2S]-[ferredoxin] + H2O = (2E)-4-hydroxy-3-methylbut-2-enyl diphosphate + 2 reduced [2Fe-2S]-[ferredoxin] + 2 H(+) [RHEA:24825]
